Organism: Camelina sativa
Source: PlantRegMap
Method: promoter motif matches that lie in conserved elements or pass the FunTFBS conservation filter

Targets with a functional binding site (FunTFBS) (1490):
Csa06g053070, Csa03g036940, Csa03g023300, Csa17g024820, Csa12g026590, Csa18g023090, Csa05g018950, Csa16g044200, Csa01g018680, Csa07g032360, Csa05g002910, Csa02g001520, Csa10g004890, Csa11g068130, Csa09g087650, Csa04g054110, Csa10g034840, Csa13g053600, Csa09g081300, Csa19g050710, Csa06g054340, Csa17g092190, Csa11g001140, Csa14g048880, Csa12g008780,
Csa07g061040, Csa05g014680, Csa11g012060, Csa16g034610, Csa17g016390, Csa19g016070, Csa20g002170, Csa04g057320, Csa05g012330, Csa11g104140, Csa02g049260, Csa06g028680, Csa10g020360, Csa13g017630, Csa09g040880, Csa05g021060, Csa11g034660, Csa18g008940, Csa12g037150, Csa14g011350, Csa11g023430, Csa20g002230, Csa15g079420, Csa07g064730, Csa10g049490,
Csa02g046510, Csa03g018950, Csa03g036930, Csa15g040660, Csa15g055700, Csa12g078260, Csa10g040760, Csa12g037120, Csa14g057490, Csa02g072910, Csa18g039560, Csa18g037810, Csa09g067720, Csa02g037680, Csa12g057020, Csa02g065730, Csa19g028960, Csa04g043990, Csa05g091360, Csa04g060940, Csa14g025250, Csa02g065740, Csa05g017400, Csa10g004910, Csa10g011750,
Csa09g087890, Csa13g008840, Csa05g026890, Csa08g057650, Csa12g037130, Csa16g048440, Csa01g031720, Csa10g010050, Csa08g011230, Csa19g026930, Csa07g046640, Csa11g093780, Csa07g039610, Csa16g020470, Csa09g079790, Csa15g011060, Csa19g005810, Csa03g022860, Csa01g027520, Csa17g094710, Csa10g003060, Csa20g006500, Csa20g003140, Csa01g031980, Csa15g010170,
Csa02g037960, Csa12g004540, Csa14g064290, Csa06g027840, Csa05g094920, Csa16g053230, Csa07g014840, Csa17g003670, Csa02g059070, Csa05g092940, Csa09g073980, Csa14g067400, Csa11g101560, Csa13g001620, Csa05g020650, Csa11g019090, Csa16g002390, Csa15g079610, Csa18g014000, Csa11g085260, Csa11g084790, Csa19g023810, Csa08g061730, Csa20g012130, Csa03g061520,
Csa17g088220, Csa03g024120, Csa05g014640, Csa15g022860, Csa07g016060, Csa18g040230, Csa13g001140, Csa05g041310, Csa17g020870, Csa17g001610, Csa14g023330, Csa19g043430, Csa10g019130, Csa07g016360, Csa03g015120, Csa02g005280, Csa01g009270, Csa11g017940, Csa10g019500, Csa15g082730, Csa16g034330, Csa08g013730, Csa15g026610, Csa10g021840, Csa10g016100,
Csa11g071130, Csa14g009850, Csa06g037800, Csa17g046050, Csa05g041280, Csa20g024230, Csa10g011390, Csa17g025010, Csa20g066950, Csa08g004960, Csa03g056450, Csa18g033020, Csa19g033550, Csa18g021090, Csa06g027940, Csa03g005080, Csa11g011600, Csa02g051740, Csa13g028920, Csa13g014530, Csa05g016120, Csa06g026000, Csa11g017630, Csa04g033640, Csa20g081630,
Csa01g016580, Csa12g030790, Csa19g013130, Csa02g042880, Csa03g019080, Csa06g047440, Csa10g035920, Csa12g003970, Csa20g018140, Csa15g009910, Csa07g062260, Csa18g009680, Csa14g061640, Csa15g023080, Csa17g015550, Csa07g053420, Csa02g042890, Csa12g004860, Csa08g062490, Csa15g019410, Csa14g059090, Csa01g029600, Csa06g006890, Csa14g025380, Csa00441s070,
Csa19g013780, Csa03g023140, Csa01g034880, Csa18g038660, Csa08g062530, Csa11g100440, Csa10g006890, Csa11g102330, Csa04g042780, Csa11g098630, Csa05g003900, Csa15g029440, Csa18g002670, Csa01g010040, Csa19g020580, Csa15g012720, Csa09g070000, Csa09g064670, Csa02g073590, Csa07g002880, Csa11g093030, Csa06g044720, Csa17g023190, Csa18g029510, Csa11g009020,
Csa03g018940, Csa19g022890, Csa11g004060, Csa14g047070, Csa11g104400, Csa05g079910, Csa10g051760, Csa13g015680, Csa17g013450, Csa05g003390, Csa08g016130, Csa14g005000, Csa19g035950, Csa04g052300, Csa13g048020, Csa14g033990, Csa04g034030, Csa06g052130, Csa17g025800, Csa13g053560, Csa06g041310, Csa13g031140, Csa10g031690, Csa11g074050, Csa02g072870,
Csa01g023320, Csa02g051990, Csa03g061510, Csa06g025660, Csa07g004040, Csa12g077500, Csa12g060220, Csa14g042570, Csa15g031370, Csa19g036810, Csa09g095960, Csa15g019510, Csa08g052580, Csa02g073580, Csa03g011840, Csa16g043740, Csa15g048570, Csa11g083870, Csa14g012130, Csa19g016210, Csa11g007440, Csa11g085320, Csa20g005120, Csa18g039320, Csa10g011560,
Csa10g004290, Csa03g005870, Csa03g062060, Csa11g011020, SUR1, Csa10g031080, Csa11g033850, Csa01g044170, Csa03g055530, Csa11g023180, Csa14g064400, Csa02g058760, Csa17g098750, Csa10g029590, Csa10g026970, Csa05g089580, Csa01g031840, Csa08g044230, Csa11g007270, Csa04g051920, Csa02g011170, Csa11g007100, Csa09g013010, Csa14g016810, Csa11g023320,
GAPC2, Csa06g026460, Csa09g095630, Csa20g002930, Csa05g039900, Csa11g014960, Csa07g001070, Csa09g088220, Csa20g002350, Csa13g009300, Csa11g102360, Csa10g042420, Csa02g002240, Csa02g073950, Csa13g018260, Csa19g005130, Csa03g025260, Csa06g019340, Csa04g042000, Csa11g038710, Csa06g022630, Csa08g052730, Csa17g022750, Csa15g020220, Csa15g010270,
Csa02g043420, Csa14g018880, Csa15g007370, Csa18g031230, Csa14g042560, Csa12g007660, Csa14g005100, Csa18g038650, Csa01g017520, Csa00532s280, Csa12g037160, Csa20g026830, Csa11g102610, Csa04g034180, Csa12g008930, Csa16g039100, Csa06g052150, Csa05g009680, Csa07g011660, Csa04g012270, Csa12g025240, Csa06g052140, Csa06g054310, Csa12g051650, Csa20g012190,
Csa07g056550, Csa08g059070, Csa05g091850, Csa17g004040, Csa11g007050, Csa17g026510, Csa20g009160, Csa04g038980, Csa08g010010, Csa12g023170, Csa03g062120, Csa17g014290, Csa20g024650, Csa11g082640, Csa07g019270, Csa12g057420, Csa18g038890, Csa13g021340, Csa18g024470, Csa20g081100, Csa10g001050, Csa01g017820, Csa10g007640, Csa15g020850, Csa04g044390,
Csa08g001980, Csa13g013570, Csa08g054030, Csa11g104850, Csa14g021310, Csa08g008550, Csa05g016610, Csa04g038940, Csa13g050120, Csa18g035170, Csa16g035760, Csa12g001080, Csa19g039250, Csa02g035130, Csa17g014360, Csa06g043500, Csa11g012190, Csa11g101290, Csa12g001930, Csa12g013610, Csa03g060970, Csa07g057900, Csa02g045330, Csa01g017750, Csa09g093670,
Csa12g056720, Csa06g052310, Csa11g102140, Csa17g010880, Csa05g023110, Csa14g027950, Csa20g002340, Csa17g089910, Csa10g018190, Csa10g031970, Csa01g011260, Csa05g005620, Csa03g019580, Csa14g065030, Csa02g074920, Csa20g050370, Csa20g075900, Csa14g013680, Csa11g021250, Csa09g091640, Csa17g004070, Csa17g094160, Csa03g025370, Csa11g036960, Csa15g076310,
Csa03g002760, Csa19g048590, Csa15g003520, Csa19g025720, Csa11g068120, Csa04g051490, Csa02g015770, Csa06g041350, Csa01g019730, Csa03g028870, Csa06g028300, Csa11g012400, Csa17g094270, Csa10g007320, Csa01g009680, Csa15g018700, Csa17g098640, Csa10g001850, Csa13g010760, Csa04g007760, Csa16g038240, Csa10g033320, Csa11g030320, Csa11g059020, Csa18g028520,
Csa19g031090, Csa16g009330, Csa10g013210, Csa06g051820, Csa07g003910, Csa19g006590, Csa17g025350, Csa12g051900, Csa20g010310, Csa17g055570, Csa20g023660, Csa10g020170, Csa09g072290, Csa07g011620, Csa11g053430, Csa12g079820, Csa01g041830, Csa16g049810, Csa01g017610, Csa02g064110, Csa13g047830, Csa11g089510, Csa08g062500, Csa16g003460, Csa10g047500,
Csa16g044650, Csa11g010870, Csa06g039220, Csa03g023960, Csa04g065570, Csa11g064300, Csa11g010450, Csa04g039410, Csa17g013700, Csa03g020020, Csa09g094360, Csa11g018940, Csa16g043160, Csa17g098500, Csa17g043270, Csa02g010940, Csa03g031740, Csa10g031870, Csa16g003580, Csa02g059120, Csa17g092180, Csa14g025260, Csa17g034230, Csa12g069390, Csa02g004920,
Csa14g008880, Csa10g010210, Csa02g005080, Csa04g042770, Csa07g012650, Csa10g022110, Csa06g020990, Csa05g018970, Csa15g071920, Csa20g031820, Csa16g034020, Csa20g001840, Csa10g020350, Csa01g015420, Csa06g026470, Csa14g011340, Csa06g022640, Csa09g058860, Csa09g087670, Csa15g018260, Csa05g020840, Csa12g063240, Csa01g010050, Csa07g046170, Csa00532s200,
Csa17g099020, Csa01g013010, Csa06g053300, Csa13g057010, Csa02g074790, Csa17g022310, Csa16g003590, Csa17g042150, Csa06g033250, Csa14g006150, Csa00430s110, Csa14g009300, Csa08g061810, Csa15g020830, Csa08g024040, Csa12g016360, Csa08g060580, Csa18g038810, Csa09g093560, Csa15g015370, Csa01g017410, Csa18g025330, Csa18g021960, Csa02g033690, Csa03g059390,
Csa16g048630, Csa03g022700, Csa17g008380, Csa12g009080, Csa11g007280, Csa13g009890, Csa05g092800, Csa08g062910, Csa16g041630, Csa10g031710, Csa16g035330, Csa18g038480, Csa12g074610, Csa18g017430, Csa20g031830, Csa16g035200, Csa16g043500, Csa14g048580, Csa13g009380, Csa06g022840, Csa18g038820, Csa17g025470, Csa11g103090, Csa19g026590, Csa11g074810,
Csa08g006530, Csa11g086030, Csa05g085760, Csa12g023180, Csa14g015050, Csa17g093440, Csa11g050940, Csa16g001060, Csa20g015460, Csa08g063420, Csa04g057700, Csa15g019690, Csa08g053780, Csa20g001220, Csa11g037210, Csa06g029170, Csa14g007620, Csa19g040860, Csa16g004050, Csa13g017610, Csa10g010190, Csa11g082470, Csa12g008350, Csa16g039110, Csa15g076090,
Csa05g094350, Csa09g086330, Csa05g002600, Csa02g045340, Csa19g033140, Csa19g012360, Csa20g008190, Csa11g103690, Csa20g017060, Csa15g076400, Csa17g095080, Csa07g023670, Csa10g027590, Csa03g033500, Csa14g054450, Csa09g059280, Csa04g034020, Csa09g002520, Csa16g004210, Csa12g053140, Csa01g025090, Csa13g019410, Csa20g006670, Csa13g001460, Csa02g061540,
Csa03g010060, Csa20g046280, Csa05g034580, Csa19g012350, Csa16g046080, Csa17g018740, Csa08g053520, Csa10g029660, Csa12g048410, Csa03g022790, Csa07g054020, Csa04g065740, Csa01g038360, Csa20g016320, Csa13g006410, Csa02g069760, Csa16g001130, Csa14g025510, Csa11g030310, Csa05g003690, Csa11g077010, Csa12g033770, Csa10g024470, Csa02g058190, Csa09g050030,
Csa03g023740, Csa09g058220, Csa00532s190, Csa20g024660, Csa01g018190, Csa14g025660, Csa08g022940, Csa12g065510, Csa04g029680, Csa02g073570, Csa02g073940, Csa01g016600, Csa17g011840, Csa17g013280, Csa06g051080, Csa18g009990, Csa19g023890, Csa11g102980, Csa18g020810, Csa07g008720, Csa01g002650, Csa17g069230, Csa16g045350, Csa17g019670, Csa14g028050,
Csa07g038290, Csa20g081870, Csa16g043300, Csa02g061810, Csa15g027390, Csa04g064960, Csa14g032850, Csa14g025870, Csa16g043490, Csa02g073870, Csa09g087660, Csa04g052250, Csa18g037800, Csa11g023190, Csa03g023950, Csa18g039180, Csa17g026060, Csa09g072300, Csa12g004770, Csa02g028430, Csa06g030850, Csa19g021760, Csa19g049280, Csa06g041140, Csa01g027250,
Csa19g014130, Csa05g003530, Csa08g004690, Csa04g063720, Csa19g013790, Csa04g044010, Csa18g027100, Csa08g001570, Csa18g042400, Csa08g008220, Csa09g070050, Csa05g002370, Csa13g007380, Csa12g062900, Csa02g029640, Csa06g025890, Csa19g026400, Csa17g010870, Csa03g020010, Csa03g014380, Csa10g032100, Csa20g005210, Csa07g051260, Csa17g011830, Csa02g064100,
Csa01g020260, Csa08g043570, Csa17g010100, Csa11g070600, Csa01g030480, Csa00668s020, Csa06g012620, Csa15g019760, Csa18g002370, Csa20g021040, Csa18g003160, Csa10g007310, Csa17g095350, Csa10g007030, Csa10g007490, Csa06g051760, Csa13g022880, Csa05g017850, Csa11g033900, Csa11g016700, Csa19g054600, Csa14g018280, Csa12g033760, Csa19g057670, Csa17g020700,
Csa18g005520, Csa13g055410, Csa12g057000, Csa19g028070, Csa14g007610, Csa06g026010, Csa13g047630, Csa15g020820, Csa20g023340, Csa03g024090, Csa02g049760, Csa06g044130, Csa03g039180, Csa18g021950, Csa10g006210, Csa01g001950, Csa07g040190, Csa14g031470, Csa05g094320, Csa11g043430, Csa16g002550, Csa11g085270, Csa11g071860, Csa08g056520, Csa01g011080,
Csa17g010850, Csa12g002610, Csa01g003380, Csa15g048370, Csa16g003620, Csa08g058860, Csa12g036790, Csa11g082650, Csa00441s060, Csa19g021020, Csa13g056930, Csa17g013460, Csa08g053490, Csa14g011580, Csa06g006010, Csa09g093260, Csa10g013820, Csa16g045370, Csa17g028680, Csa05g093640, Csa09g040900, Csa17g092770, Csa10g025250, Csa03g046950, Csa08g061800,
Csa07g053690, Csa11g089220, Csa08g062560, Csa16g038990, Csa19g007760, Csa01g015430, Csa01g036210, Csa20g018290, Csa11g004230, Csa01g041580, Csa08g008200, Csa20g009100, Csa03g018050, Csa06g051700, Csa17g095310, Csa02g037670, Csa08g060880, Csa06g009650, Csa14g024660, Csa07g046160, Csa10g031120, Csa01g009570, Csa11g003170, Csa10g015390, Csa08g057150,
Csa13g054340, Csa05g093910, Csa01g016690, Csa03g033920, Csa12g077640, Csa12g062950, Csa02g076690, Csa15g019770, Csa19g054790, Csa09g088130, Csa12g056970, Csa11g089470, Csa09g091630, Csa02g069850, Csa16g038630, Csa02g004960, Csa07g035780, Csa11g011030, Csa02g071600, Csa18g032490, Csa11g088810, Csa02g016090, Csa00535s140, Csa20g037600, Csa19g001360,
Csa20g067580, Csa10g001060, Csa09g070040, Csa20g068810, Csa06g027470, Csa16g016930, Csa12g002500, Csa14g067320, Csa06g051000, Csa02g064280, Csa08g002850, Csa18g038850, Csa10g016470, Csa02g071540, Csa12g008770, Csa02g045060, Csa03g013770, Csa06g025670, Csa02g073750, Csa17g087970, Csa09g059110, Csa14g054310, Csa05g026880, Csa15g020810, Csa11g006610,
Csa16g042390, Csa14g005400, Csa14g010770, Csa12g056990, Csa08g035070, Csa20g041620, Csa05g002360, Csa12g023400, Csa17g024100, Csa13g009010, Csa20g018240, Csa02g068360, Csa12g007650, Csa20g066480, Csa17g029800, Csa09g079020, Csa02g007580, Csa04g053960, Csa13g043140, Csa01g043980, SAMTL, Csa17g007720, Csa02g032140, Csa15g015750, Csa03g006480,
Csa20g009740, Csa03g033490, Csa17g004110, Csa13g022890, Csa09g069710, Csa05g003300, Csa17g029790, Csa19g058160, Csa16g006950, Csa09g093660, Csa07g023730, Csa02g062630, Csa02g069980, Csa18g038840, Csa05g013010, Csa18g016070, Csa05g032040, Csa03g011830, Csa04g039890, Csa11g005830, Csa15g064370, Csa03g060340, Csa19g048380, Csa01g012650, Csa17g013290,
Csa11g093570, Csa12g008940, Csa05g092950, Csa04g063230, Csa03g025040, Csa10g032850, Csa07g052090, Csa02g075450, Csa19g048070, Csa02g076700, Csa09g064790, Csa11g033890, Csa07g052980, Csa12g004750, Csa08g061480, Csa05g005540, Csa04g044030, Csa13g003670, Csa04g040800, Csa04g063550, Csa07g058110, Csa09g019720, Csa05g030070, Csa06g002320, Csa03g017420,
Csa06g025400, Csa16g026850, Csa13g027380, Csa04g039520, Csa20g005100, Csa05g001360, Csa11g006600, Csa06g044890, Csa03g023040, Csa06g025610, Csa09g085440, Csa11g041530, Csa09g059290, Csa14g008890, Csa01g010490, Csa03g026610, Csa03g020880, Csa04g060610, Csa06g043330, Csa17g088500, Csa14g060480, Csa18g021680, Csa04g050120, Csa08g053190, Csa02g074510,
Csa15g020800, Csa11g088040, Csa08g007570, Csa07g056480, Csa03g062150, Csa07g040200, Csa13g002020, Csa02g071550, Csa11g005060, Csa02g037970, Csa08g011380, Csa09g068410, Csa05g013670, Csa08g004980, Csa16g043970, Csa05g094480, Csa00430s060, Csa09g053080, Csa08g008880, Csa20g038970, Csa01g018250, Csa11g092180, Csa16g042840, Csa01g025100, Csa11g088300,
Csa10g020160, Csa20g020790, Csa15g010680, Csa05g093450, Csa19g025710, Csa14g026090, Csa15g024880, Csa20g002220, Csa04g040220, Csa14g023900, Csa18g028840, Csa18g033210, Csa10g046990, Csa15g036960, Csa12g003060, Csa01g029800, Csa19g031080, Csa01g041570, Csa04g016640, Csa10g029170, Csa05g003540, Csa17g024640, Csa12g037550, Csa18g038070, Csa02g001450,
Csa15g002890, Csa06g033270, Csa02g020400, Csa17g094910, Csa03g056130, Csa11g007090, Csa12g053150, Csa16g016660, Csa07g005450, Csa11g091750, Csa16g042830, Csa17g025790, Csa13g019190, Csa07g026040, Csa01g002640, Csa02g075470, Csa11g018950, Csa10g028900, Csa13g055340, Csa12g063040, Csa11g078330, Csa07g012470, Csa10g013140, Csa02g065480, Csa03g038630,
Csa16g053010, Csa05g093610, Csa18g008070, Csa03g025680, Csa03g014600, Csa11g007080, Csa16g052190, Csa03g033930, Csa04g062580, Csa10g004530, Csa11g033440, Csa20g021940, Csa13g010770, Csa05g067420, Csa01g039770, Csa12g051140, Csa15g014000, Csa03g052990, Csa15g051520, Csa03g031210, Csa17g059640, Csa18g038690, Csa03g036970, Csa12g034710, Csa12g026540,
Csa16g001000, Csa11g071290, Csa07g046520, Csa11g081620, Csa11g059030, Csa02g007970, Csa03g011320, Csa09g041040, Csa16g001500, Csa11g092190, Csa03g010900, Csa11g004220, Csa16g053900, Csa13g002140, Csa11g062800, Csa20g045970, Csa08g049380, Csa04g042560, Csa04g044040, Csa09g061260, Csa01g012980, Csa10g022130, Csa10g022140, Csa04g057280, Csa14g024360,
Csa01g021190, Csa15g076270, Csa11g030450, Csa03g059240, Csa08g002670, Csa13g003030, Csa12g015990, Csa04g049710, Csa13g002580, Csa13g002810, Csa08g050410, Csa19g015940, Csa03g056740, Csa14g024560, Csa11g005160, Csa06g022620, Csa09g070460, Csa11g062790, Csa11g101930, RH20, Csa07g048000, Csa19g011800, Csa01g006010, Csa09g061840, Csa09g079310,
Csa14g006390, Csa14g002760, Csa13g030620, Csa19g012000, Csa20g018440, Csa20g040640, Csa15g015380, Csa03g014090, Csa18g042410, Csa02g042950, Csa06g043830, Csa17g022320, Csa01g027240, Csa18g033010, Csa05g012710, Csa05g016600, Csa11g037200, Csa09g064440, Csa05g063400, Csa13g003170, Csa04g007920, Csa14g049320, Csa08g060560, Csa11g071050, Csa04g040830,
Csa04g063360, Csa18g023100, Csa07g052080, Csa16g045700, Csa04g036540, Csa20g070150, Csa12g047030, Csa15g020860, Csa11g093770, Csa16g038230, Csa07g051940, Csa19g021660, Csa14g027040, Csa16g001140, Csa04g067900, Csa20g046270, Csa04g050160, Csa06g022150, Csa09g086340, Csa09g045360, Csa18g023950, Csa14g063540, Csa11g037170, Csa01g039680, Csa15g002700,
Csa07g002370, Csa02g057580, Csa13g014320, Csa13g052970, Csa19g015710, Csa04g053880, Csa11g084890, Csa04g062500, Csa17g043260, Csa11g102310, Csa18g028870, Csa09g079320, Csa11g012250, Csa19g011720, Csa06g044780, Csa17g025550, Csa11g007060, Csa05g003970, Csa20g023650, Csa17g054170, Csa20g003160, Csa06g043940, Csa06g036740, Csa01g022560, Csa05g067360,
Csa01g038370, Csa01g020740, Csa06g036860, Csa11g007070, Csa01g019600, Csa19g048600, Csa03g061070, Csa12g001090, Csa01g039810, Csa04g009520, PSBO1, Csa06g037090, Csa13g017320, Csa13g019500, Csa13g010710, Csa03g024530, Csa07g026210, Csa10g003770, Csa09g086550, Csa07g051830, Csa05g015870, Csa12g076320, Csa09g059100, Csa13g020580, Csa14g024800,
Csa07g016270, Csa20g002550, Csa03g046640, Csa08g013740, Csa11g019860, Csa16g041470, Csa17g084480, Csa08g008010, Csa07g057910, Csa10g027850, Csa13g007950, Csa12g034430, Csa05g092710, Csa19g021900, Csa14g031920, Csa13g055400, Csa10g049170, Csa02g041750, Csa20g003010, Csa13g048480, Csa10g023100, Csa08g061460, Csa16g043120, Csa04g065920, Csa06g021120,
Csa12g020820, Csa15g002190, Csa03g020470, Csa08g004810, BUB3.1, Csa16g043570, Csa13g048080, Csa16g001150, Csa04g037630, Csa08g063100, Csa15g011080, Csa11g103700, Csa12g025550, Csa14g013950, Csa17g025980, Csa13g007270, Csa07g061940, Csa09g086790, Csa15g032440, Csa17g014370, Csa11g064620, Csa09g061300, Csa16g043730, Csa17g090020, Csa20g009640,
Csa02g073520, Csa15g026810, Csa17g025120, Csa06g048250, Csa17g021850, Csa18g020820, Csa06g022650, Csa08g055660, Csa16g035770, Csa17g030840, Csa10g029650, Csa09g071860, Csa11g046640, Csa18g010780, Csa14g020390, Csa19g013110, Csa01g022810, Csa04g058120, Csa13g052720, Csa04g036580, Csa19g001440, Csa14g060470, Csa04g054750, Csa03g023820, Csa09g086770,
Csa15g010280, Csa07g003340, Csa13g002130, Csa09g093210, Csa02g073190, Csa06g019730, Csa12g001490, Csa12g020660, Csa12g013160, Csa01g016460, Csa16g002580, Csa13g056180, Csa15g059750, Csa06g006680, Csa19g015700, Csa14g028060, Csa11g103100, Csa18g010240, Csa16g032500, Csa10g022100, Csa08g022700, Csa05g007150, Csa03g059230, Csa07g003900, Csa03g004150,
Csa12g047040, Csa02g076190, Csa06g022530, Csa02g020310, Csa15g076410, Csa07g002080, Csa06g039260, Csa03g036980, Csa18g021760, Csa03g061710, Csa05g017450, Csa13g034210, Csa15g002000, Csa02g006260, Csa02g075190, Csa02g026870, Csa09g058570, Csa07g053430, Csa09g078700, Csa16g012350, Csa18g029520, Csa17g029680, Csa07g051840, Csa04g041920, Csa11g081800,
Csa04g053520, Csa08g062390, Csa10g026980, Csa13g048090, Csa07g062550, Csa19g020670, Csa11g091170, Csa07g056460, Csa09g047790, Csa15g010670, Csa14g025500, Csa12g009720, Csa18g037860, Csa12g007590, Csa05g017660, Csa06g049550, Csa10g004650, Csa10g001430, Csa12g037540, Csa09g093070, Csa08g057710, Csa16g048950, Csa14g021740, Csa06g030330, Csa02g075480,
Csa07g007680, Csa12g003280, Csa17g021400, Csa02g041670, Csa05g003840, Csa11g102300, Csa10g012670, Csa16g043310, Csa09g062650, Csa01g009670, Csa20g006870, Csa13g055980, Csa10g017290, Csa04g033470, Csa14g005770, Csa08g022710, Csa16g032630, Csa05g002900, Csa10g033250, Csa11g014780, Csa10g017330, Csa16g051650, Csa01g039670, Csa14g001890, Csa17g006980,
Csa17g021840, Csa11g089540, Csa11g005940, Csa18g034720, Csa06g024950, Csa14g025020, Csa12g082060, Csa06g026020, Csa08g053200, Csa07g052330, Csa03g013500, Csa20g051580, Csa19g039790, Csa08g062380, Csa19g054830, Csa14g002030, Csa09g079670, Csa09g009780, Csa09g085890, Csa08g050120, Csa01g044180, Csa08g057070, Csa12g026580, Csa15g015720, Csa09g050020,
Csa03g023830, Csa17g025310, Csa01g012640, Csa10g040250, Csa09g046630, Csa08g049830, Csa11g012740, Csa16g012390, Csa09g004550, Csa03g026450, Csa04g063300, Csa14g024930, Csa14g024180, Csa20g006560, Csa05g015300, Csa19g012250, Csa17g079090, Csa18g033220, Csa19g010980, Csa14g065020, Csa15g019270, Csa01g005140, Csa01g030000, Csa16g006250, Csa20g021320,
Csa05g009720, Csa13g002030, Csa19g022360, Csa11g084800, Csa16g048450, Csa17g002230, Csa11g093580, Csa03g020460, Csa07g053410, Csa06g012680, Csa05g062130, Csa12g081790, Csa03g023030, Csa11g012180, Csa19g035560, Csa06g048790, Csa13g030910, Csa03g017590, Csa02g075940, Csa17g007790, Csa15g009750, Csa11g001120, Csa04g066310, Csa15g036970, Csa02g049810,
Csa14g003210, Csa04g035850, Csa11g102730, Csa01g011070, Csa13g008780, Csa12g078270, Csa11g015060, Csa15g052680, Csa14g009860, Csa02g058200, Csa19g021540, Csa18g011230, Csa02g065470, Csa03g028410, Csa15g043070

Regulon: Csa05g018740 targets
